Biotin biosynthesis in Pseudomonas kuykendallii

Class: Cofactor biosynthesis. Proteins placed by automatic annotation (unreviewed entries).

Sub-pathway: 7,8-diaminononanoate from 8-amino-7-oxononanoate (SAM route)
Step 1 of 1: adenosylmethionine--8-amino-7-oxononanoate transaminase (EC 2.6.1.62). Genes: bioA (SAMN05216287_0327, A0A1H2RE47)
  (8S)-8-amino-7-oxononanoate + S-adenosyl-L-methionine = S-adenosyl-4-methylsulfanyl-2-oxobutanoate + (7R,8S)-7,8-diammoniononanoate [RHEA:16861]

Sub-pathway: biotin from 7,8-diaminononanoate
Step 1 of 2: dethiobiotin synthase (EC 6.3.3.3). Genes: bioD (SAMN05216287_0943, A0A1H2TCM6)
  (7R,8S)-7,8-diammoniononanoate + CO2 + ATP = (4R,5S)-dethiobiotin + ADP + phosphate + 3 H(+) [RHEA:15805]
Step 2 of 2: biotin synthase (EC 2.8.1.6). Genes: bioB (SAMN05216287_0947, A0A1H2TD38)
  (4R,5S)-dethiobiotin + (sulfur carrier)-SH + 2 reduced [2Fe-2S]-[ferredoxin] + 2 S-adenosyl-L-methionine = (sulfur carrier)-H + biotin + 2 5'-deoxyadenosine + 2 L-methionine + 2 oxidized [2Fe-2S]-[ferredoxin] [RHEA:22060]

Not placed at a step:
Member: malonyl-[acyl-carrier protein] O-methyltransferase (EC 2.1.1.197). Genes: bioC (SAMN05216287_0944, A0A1H2TDB1)
  malonyl-[ACP] + S-adenosyl-L-methionine = malonyl-[ACP] methyl ester + S-adenosyl-L-homocysteine [RHEA:17105]
Member: 8-amino-7-oxononanoate synthase (EC 2.3.1.47). Genes: bioF (SAMN05216287_0946, A0A1H2TCU5)
  6-carboxyhexanoyl-[ACP] + L-alanine + H(+) = (8S)-8-amino-7-oxononanoate + holo-[ACP] + CO2 [RHEA:42288]
